A KEGG organism pathway
Organism: Kryptolebias marmoratus (mangrove rivulus) (Eukaryotes > Animals > Fishes > other Teleostei)
Derived from the reference map by orthology, which does not show that the pathway is active here.

Reaction sequence 1:
(1) Acetyl-CoA + Oxaloacetate <=> Citrate. Citrate + CoA <=> Acetyl-CoA + H2O + Oxaloacetate (R00351, EC 2.3.3.1). Catalysed by citrate synthase: cs (108237670).
(2) Citrate <=> Isocitrate. Citrate <=> cis-Aconitate + H2O (R01325, EC 4.2.1.3). Catalysed by aconitate hydratase: 108229387, aco2 (108235841), 108236233, aco1 (108244278). Then: Isocitrate <=> cis-Aconitate + H2O (R01900, EC 4.2.1.3). Catalysed by aconitate hydratase: 108229387, aco2, 108236233, aco1. Alternatively: Citrate <=> Isocitrate (R01324, EC 4.2.1.3). Catalysed by aconitate hydratase: 108229387, aco2, 108236233, aco1.
(3) Isocitrate => 2-Oxoglutarate. Isocitrate + NADP+ <=> Oxalosuccinate + NADPH + H+ (R01899, EC 1.1.1.42). Catalysed by isocitrate dehydrogenase: 108230097, 108237293, idh1 (108245150). Then: Oxalosuccinate <=> 2-Oxoglutarate + CO2 (R00268, EC 1.1.1.42). Catalysed by isocitrate dehydrogenase: 108230097, 108237293, idh1. Alternatively: Isocitrate + NADP+ <=> 2-Oxoglutarate + CO2 + NADPH + H+ (R00267, EC 1.1.1.42). Catalysed by isocitrate dehydrogenase: 108230097, 108237293, idh1. Alternatively: Isocitrate + NAD+ <=> 2-Oxoglutarate + CO2 + NADH + H+ (R00709, EC 1.1.1.41). Catalysed by isocitrate dehydrogenase (NAD+): idh3a (108229935), idh3b (108239894), idh3g (108244613), 108251262.
(4) 2-Oxoglutarate + Enzyme N6-(lipoyl)lysine => [Dihydrolipoyllysine-residue succinyltransferase] S-succinyldihydrolipoyllysine. 2-Oxoglutarate + Thiamin diphosphate <=> 3-Carboxy-1-hydroxypropyl-ThPP + CO2 (R00621, EC 1.2.4.2). Catalysed by 2-oxoglutarate dehydrogenase E1 component: ogdha (108241554), ogdhb (108245389). Then: 3-Carboxy-1-hydroxypropyl-ThPP + Enzyme N6-(lipoyl)lysine <=> [Dihydrolipoyllysine-residue succinyltransferase] S-succinyldihydrolipoyllysine + Thiamin diphosphate (R03316, EC 1.2.4.2). Catalysed by 2-oxoglutarate dehydrogenase E1 component: ogdha, ogdhb. Alternatively: 2-Oxoglutarate + Enzyme N6-(lipoyl)lysine <=> [Dihydrolipoyllysine-residue succinyltransferase] S-succinyldihydrolipoyllysine + CO2 (R01700, EC 1.2.4.2). Catalysed by 2-oxoglutarate dehydrogenase E1 component: ogdha, ogdhb.
(5) [Dihydrolipoyllysine-residue succinyltransferase] S-succinyldihydrolipoyllysine <=> Succinyl-CoA + Enzyme N6-(dihydrolipoyl)lysine. Succinyl-CoA + Enzyme N6-(dihydrolipoyl)lysine <=> CoA + [Dihydrolipoyllysine-residue succinyltransferase] S-succinyldihydrolipoyllysine (R02570, EC 2.3.1.61). Catalysed by 2-oxoglutarate dehydrogenase E2 component (dihydrolipoamide succinyltransferase): dlst (108236193), 108242425.
(6) Enzyme N6-(dihydrolipoyl)lysine <=> Enzyme N6-(lipoyl)lysine. Enzyme N6-(dihydrolipoyl)lysine + NAD+ <=> Enzyme N6-(lipoyl)lysine + NADH + H+ (R07618, EC 1.8.1.4). Catalysed by dihydrolipoyl dehydrogenase: dldh (108250022).
(7) Succinyl-CoA <=> Succinate. GTP + Succinate + CoA <=> GDP + Orthophosphate + Succinyl-CoA (R00432, EC 6.2.1.4). Catalysed by succinyl-CoA synthetase alpha subunit: suclg1 (108229910); succinyl-CoA synthetase beta subunit: suclg2 (108244071), sucla2 (108248639). Alternatively: ITP + Succinate + CoA <=> IDP + Orthophosphate + Succinyl-CoA (R00727, EC 6.2.1.4). Catalysed by succinyl-CoA synthetase alpha subunit: suclg1; succinyl-CoA synthetase beta subunit: suclg2, sucla2.
(8) Succinate <=> Fumarate. Quinone + Succinate <=> Hydroquinone + Fumarate (R02164, EC 1.3.5.1). Catalysed by succinate dehydrogenase (ubiquinone) flavoprotein subunit: sdha (108232300); succinate dehydrogenase (ubiquinone) iron-sulfur subunit: 108233156, sdhb (108235784); succinate dehydrogenase (ubiquinone) cytochrome b560 subunit: sdhc (108232805); succinate dehydrogenase (ubiquinone) membrane anchor subunit: sdhdb (108247694).
(9) Fumarate <=> (S)-Malate. (S)-Malate <=> Fumarate + H2O (R01082, EC 4.2.1.2). Catalysed by fumarate hydratase, class II: fh (108230531).
(10) (S)-Malate <=> Oxaloacetate. (S)-Malate + NAD+ <=> Oxaloacetate + NADH + H+ (R00342, EC 1.1.1.37). Catalysed by malate dehydrogenase: mdh1ab (108242660), 108247105; malate dehydrogenase: mdh2 (108232189).

Reaction sequence 2:
(1) Pyruvate + Thiamin diphosphate => 2-(alpha-Hydroxyethyl)thiamine diphosphate. Pyruvate + Thiamin diphosphate <=> 2-(alpha-Hydroxyethyl)thiamine diphosphate + CO2 (R00014, EC 1.2.4.1). Catalysed by pyruvate dehydrogenase E1 component subunit alpha: 108228673, pdha1a (108237003); pyruvate dehydrogenase E1 component subunit beta: pdhb (108243625).
(2) 2-(alpha-Hydroxyethyl)thiamine diphosphate + Enzyme N6-(lipoyl)lysine <=> [Dihydrolipoyllysine-residue acetyltransferase] S-acetyldihydrolipoyllysine + Thiamin diphosphate (R03270, EC 1.2.4.1). Catalysed by pyruvate dehydrogenase E1 component subunit alpha: 108228673, pdha1a; pyruvate dehydrogenase E1 component subunit beta: pdhb.
(3) [Dihydrolipoyllysine-residue acetyltransferase] S-acetyldihydrolipoyllysine <=> Acetyl-CoA + Enzyme N6-(dihydrolipoyl)lysine. Acetyl-CoA + Enzyme N6-(dihydrolipoyl)lysine <=> CoA + [Dihydrolipoyllysine-residue acetyltransferase] S-acetyldihydrolipoyllysine (R02569, EC 2.3.1.12). Catalysed by pyruvate dehydrogenase E2 component (dihydrolipoyllysine-residue acetyltransferase): dlat (108236958).
- Alternative to steps 1-3: Pyruvate => Acetyl-CoA. Pyruvate + CoA + NAD+ <=> Acetyl-CoA + CO2 + NADH + H+ (R00209, EC 1.2.1.104). Catalysed by pyruvate dehydrogenase E1 component subunit alpha: 108228673, pdha1a; pyruvate dehydrogenase E1 component subunit beta: pdhb; dihydrolipoyl dehydrogenase: dldh; pyruvate dehydrogenase E2 component (dihydrolipoyllysine-residue acetyltransferase): dlat.
(4) Enzyme N6-(dihydrolipoyl)lysine <=> Enzyme N6-(lipoyl)lysine. Reaction R07618 (dldh), as in step 6 of reaction sequence 1.

Further reactions:
- Acetyl-CoA + Oxaloacetate <=> Citrate. ATP + Citrate + CoA <=> ADP + Orthophosphate + Acetyl-CoA + Oxaloacetate (R00352, EC 2.3.3.8). Catalysed by ATP citrate (pro-S)-lyase: aclya (108243751), aclyb (108249058).
- Oxaloacetate => Phosphoenolpyruvate. GTP + Oxaloacetate <=> GDP + Phosphoenolpyruvate + CO2 (R00431, EC 4.1.1.32). Catalysed by phosphoenolpyruvate carboxykinase (GTP): pck1 (108243626), pck2 (108245442).
- Oxaloacetate => Phosphoenolpyruvate. ITP + Oxaloacetate <=> IDP + Phosphoenolpyruvate + CO2 (R00726, EC 4.1.1.32). Catalysed by phosphoenolpyruvate carboxykinase (GTP): pck1, pck2.
- Pyruvate => Oxaloacetate. ATP + Pyruvate + HCO3- <=> ADP + Orthophosphate + Oxaloacetate (R00344, EC 6.4.1.1). Catalysed by pyruvate carboxylase: pcxb (108234852).

Name of this pathway: Citrate cycle (TCA cycle) - Kryptolebias marmoratus (mangrove rivulus)
KEGG pathway kmr00020
Class: Metabolism > Carbohydrate metabolism

Modules complete in this genome:
- Citrate cycle, first carbon oxidation, oxaloacetate => 2-oxoglutarate (M00010)
- Citrate cycle, second carbon oxidation, 2-oxoglutarate => oxaloacetate (M00011)
- Gluconeogenesis, oxaloacetate => fructose-6P (M00003)
- Citrate cycle (TCA cycle, Krebs cycle) (M00009)
- Pyruvate oxidation, pyruvate => acetyl-CoA (M00307)
